# Folate transport and metabolism - Bartonella apis
KEGG pathway bapi04981
Organism: Bartonella apis (Prokaryotes > Bacteria > Alphaproteobacteria > Bartonella)
Derived from the reference map by orthology, which does not show that the pathway is active here.
Class: Organismal Systems > Digestive system

## Genes
* BBC0122_022590: 5-formyltetrahydrofolate cyclo-ligase [K01934; EC 6.3.3.2]
* BBC0122_010120: dihydrofolate reductase [K00287; EC 1.5.1.3]
* BBC0122_010290: serine hydroxymethyltransferase [K00600; EC 2.1.2.1]
* BBC0122_010110: thymidylate synthase [K00560; EC 2.1.1.45]
* BBC0122_018070: methionine synthase (B12-dependent) [K00548; EC 2.1.1.13]
